# Polyamine metabolism > polyamine degradation > FAD-dependent polyamine oxidase activities > peroxisomal polyamine oxidase (PAO2/3/4)

Organism: Physcomitrium patens
Source: MapMan bin assignment (PLAZA 5.0)

Genes assigned to this bin (3):
- LOC141044355 (polyamine oxidase 2-like)
- Pp3c9_8100
- Pp3c9_8130

Identifier: 8.5.2.2
Parent bin: Polyamine metabolism > polyamine degradation > FAD-dependent polyamine oxidase activities
